L-valine degradation in Gulbenkiania mobilis

Class: Amino-acid degradation. Proteins placed by automatic annotation (unreviewed entries).

Member: 3-hydroxyisobutyrate dehydrogenase (EC 1.1.1.31). Genes: Ga0061063_2533 (A0A0K6H533)
  3-hydroxy-2-methylpropanoate + NAD(+) = 2-methyl-3-oxopropanoate + NADH + H(+) [RHEA:17681]
